One subsystem of KBase model GCF_000023985.1, a genome-scale metabolic model of Methanocaldococcus fervens AG86: 14 reactions and 11 genes.
The model file names no subsystems; reactions are grouped by the subsystem or pathway that their identifiers have in BiGG, VMH, KEGG or MetaCyc, so a group may be only a fragment of its pathway.

1. dihydrolipoylprotein:NAD+ oxidoreductase, EC 1.8.1.4
   NAD + Dihydrolipolprotein <=> NADH + H+ + Lipoylprotein  (cytosol)
   Genes: MEFER_RS01225
   KEGG R03815

2. ATP:L-aspartate 4-phosphotransferase, EC 2.7.2.4
   ATP + L-Aspartate <=> ADP + 4-Phospho-L-aspartate  (cytosol)
   Genes: MEFER_RS06875
   KEGG R00480

3. L-Aspartate-4-semialdehyde:NADP+ oxidoreductase (phosphorylating), EC 1.2.1.11
   NADPH + H+ + 4-Phospho-L-aspartate => NADP + Phosphate + L-Aspartate4-semialdehyde  (cytosol)
   Genes: asd
   KEGG R02291

4. L-Homoserine:NAD+ oxidoreductase, EC 1.1.1.3
   NAD + L-Homoserine <=> NADH + H+ + L-Aspartate4-semialdehyde  (cytosol)
   Genes: MEFER_RS01570
   KEGG R01773

5. L-Homoserine:NADP+ oxidoreductase, EC 1.1.1.3
   NADP + L-Homoserine <=> NADPH + H+ + L-Aspartate4-semialdehyde  (cytosol)
   Genes: MEFER_RS01570
   KEGG R01775

6. 5,10-Methylenetetrahydrofolate:glycine hydroxymethyltransferase, EC 2.1.2.1
   H2O + Glycine + 5-10-Methylenetetrahydrofolate <=> L-Serine + Tetrahydrofolate  (cytosol)
   Genes: glyA
   KEGG R00945

7. L-serine hydro-lyase [adding 1-C-(indol-3-yl)glycerol 3-phosphate; L-tryptophan and glyceraldehyde-3-phosphate-forming], EC 4.2.1.20
   L-Serine + Indoleglycerol phosphate => H2O + L-Tryptophan + Glyceraldehyde3-phosphate  (cytosol)
   Genes: trpB and trpA
   KEGG R02722

8. ATP:L-homoserine O-phosphotransferase, EC 2.7.1.39
   ATP + L-Homoserine <=> ADP + H+ + O-Phospho-L-homoserine  (cytosol)
   Genes: MEFER_RS00085
   KEGG R01771

9. O-phospho-L-homoserine phosphate-lyase (adding water;L-threonine-forming), EC 4.2.3.1, 4.2.99.2
   H2O + O-Phospho-L-homoserine => Phosphate + L-Threonine  (cytosol)
   Genes: thrC
   KEGG R01466

10. L-threonine ammonia-lyase (2-oxobutanoate-forming), EC 4.3.1.19
   L-Threonine => NH3 + 2-Oxobutyrate  (cytosol)
   KEGG R00996

11. 3-Phospho-D-glycerate:NAD+ 2-oxidoreductase, EC 1.1.1.95
   NAD + 3-Phosphoglycerate <=> NADH + H+ + 3-Phosphonooxypyruvate  (cytosol)
   Genes: serA
   KEGG R01513

12. 3-Phosphoserine:2-oxoglutarate aminotransferase, EC 2.6.1.52
   L-Glutamate + 3-Phosphonooxypyruvate => 2-Oxoglutarate + phosphoserine  (cytosol)
   KEGG R04173

13. O-phospho-L-serine phosphohydrolase, EC 3.1.3.3
   H2O + phosphoserine => Phosphate + L-Serine  (cytosol)
   Genes: serB
   KEGG R00582

14. L-Serine:pyruvate aminotransferase, EC 2.6.1.51
   L-Alanine + Hydroxypyruvate => Pyruvate + L-Serine  (cytosol)
   KEGG R00585

Genes: MEFER_RS01225, MEFER_RS06875, glyA, MEFER_RS01570, asd, MEFER_RS00085, serB, thrC, serA, trpB, trpA

Subsystem: Glycine, serine and threonine metabolism